ZFP37: predicted functional interactions
Reactome functional interaction network. Organism: Homo sapiens.

- ZFP37 has a predicted functional interaction (classifier score) with GLIS1 (0.89), KLF12 (0.89), SCRT1 (0.89), ZFAT (0.89), ZFP28 (0.92), ZFP30 (0.89), ZFP62 (0.89), ZFP82 (0.89), ZFP92 (0.89), ZIM3 (0.89), ZKSCAN8 (0.89), ZNF117 (0.89), ZNF14 (0.90), ZNF142 (0.88), ZNF160 (0.89), ZNF189 (0.89), ZNF195 (0.89), ZNF213 (0.89), ZNF214 (0.89), ZNF226 (0.91), ZNF229 (0.89), ZNF235 (0.91), ZNF24 (0.91), ZNF253 (0.89), ZNF254 (0.92), ZNF257 (0.89), ZNF267 (0.91), ZNF28 (0.91), ZNF287 (0.89), ZNF320 (0.89), ZNF322 (0.91), ZNF331 (0.91), ZNF334 (0.89), ZNF33A (0.89), ZNF347 (0.89), ZNF382 (0.89), ZNF383 (0.91), ZNF396 (0.89), ZNF415 (0.89), ZNF429 (0.92), ZNF444 (0.91), ZNF468 (0.89), ZNF473 (0.89), ZNF480 (0.89), ZNF486 (0.88), ZNF500 (0.89), ZNF519 (0.88), ZNF528 (0.91), ZNF534 (0.94), ZNF544 (0.89), ZNF571 (0.89), ZNF577 (0.89), ZNF578 (0.89), ZNF585A (0.89), ZNF585B (0.89), ZNF594 (0.89), ZNF610 (0.89), ZNF611 (0.91), ZNF615 (0.89), ZNF616 (0.91), ZNF621 (0.89), ZNF628 (0.89), ZNF629 (0.89), ZNF665 (0.91), ZNF667 (0.92), ZNF672 (0.89), ZNF681 (0.91), ZNF696 (0.89), ZNF701 (0.89), ZNF710 (0.89), ZNF746 (0.89), ZNF75D (0.89), ZNF761 (0.89), ZNF765 (0.89), ZNF766 (0.89), ZNF770 (0.89), ZNF787 (0.89), ZNF8 (0.91), ZNF813 (0.89), ZNF816 (0.91), ZNF836 (0.91), ZNF841 (0.91), ZNF850 (0.89), ZNF860 (0.89), ZNF90 (0.89), ZNF92 (0.89), ZNF93 (0.93), ZSCAN10 (0.89), ZSCAN21 (0.92), ZSCAN23 (0.89), ZSCAN25 (0.89), ZSCAN30 (0.89), ZSCAN31 (0.89), ZSCAN4 (0.91).